# Cell wall organisation > cell wall proteins > hydroxyproline-rich glycoprotein activities > arabinogalactan-protein activities > lysine-rich arabinogalactan protein

Organism: Utricularia gibba
Source: MapMan bin assignment (PLAZA 5.0)

Genes assigned to this bin (1):
- unitig_736.g22535

Identifier: 21.4.1.1.2
Parent bin: Cell wall organisation > cell wall proteins > hydroxyproline-rich glycoprotein activities > arabinogalactan-protein activities
